Manes.14G013300 targets
Manihot esculenta, PlantRegMap

Method: promoter scan with the factor's binding motif, no further support

Genes with the motif in their promoter (982):
Manes.01G000900, Manes.01G003000, Manes.01G006600, Manes.01G007700, Manes.01G008000, Manes.01G010400, Manes.01G012200, Manes.01G026000, Manes.01G028800, Manes.01G035500, Manes.01G048000, Manes.01G048600, Manes.01G049200, Manes.01G050600, Manes.01G053600, Manes.01G055100, Manes.01G070600, Manes.01G075700, Manes.01G089800, Manes.01G094800, Manes.01G096600, Manes.01G096900, Manes.01G097500, Manes.01G102100, Manes.01G103100,
Manes.01G105800, Manes.01G110200, Manes.01G115800, Manes.01G116900, Manes.01G121000, Manes.01G136200, Manes.01G147500, Manes.01G147600, Manes.01G156100, Manes.01G160300, Manes.01G160700, Manes.01G164000, Manes.01G167500, Manes.01G179700, Manes.01G180000, Manes.01G181500, Manes.01G186300, Manes.01G187000, Manes.01G188600, Manes.01G197500, Manes.01G199900, Manes.01G200300, Manes.01G208600, Manes.01G209100, Manes.01G210200,
Manes.01G211000, Manes.01G213000, Manes.01G215100, Manes.01G233900, Manes.01G234200, Manes.01G243800, Manes.01G248600, Manes.01G252400, Manes.01G255100, Manes.01G256100, Manes.01G256900, Manes.01G259700, Manes.01G262900, Manes.01G268000, Manes.01G268400, Manes.01G268800, Manes.01G273100, Manes.01G274100, Manes.01G274900, Manes.02G001800, Manes.02G002300, Manes.02G006100, Manes.02G006600, Manes.02G008200, Manes.02G010500,
Manes.02G012700, Manes.02G014500, Manes.02G015000, Manes.02G016500, Manes.02G018300, Manes.02G018900, Manes.02G026200, Manes.02G036400, Manes.02G037800, Manes.02G041300, Manes.02G050200, Manes.02G050500, Manes.02G052200, Manes.02G052300, Manes.02G052600, Manes.02G053000, Manes.02G055900, Manes.02G062000, Manes.02G063300, Manes.02G067100, Manes.02G067200, Manes.02G068000, Manes.02G069200, Manes.02G070900, Manes.02G071000,
Manes.02G071700, Manes.02G082000, Manes.02G083000, Manes.02G085900, Manes.02G092800, Manes.02G097200, Manes.02G098200, Manes.02G099700, Manes.02G101200, Manes.02G106100, Manes.02G112800, Manes.02G115100, Manes.02G118900, Manes.02G119100, Manes.02G120200, Manes.02G120400, Manes.02G120600, Manes.02G125700, Manes.02G137700, Manes.02G139700, Manes.02G144200, Manes.02G149200, Manes.02G151300, Manes.02G164300, Manes.02G167000,
Manes.02G167300, Manes.02G169800, Manes.02G170700, Manes.02G172000, Manes.02G172200, Manes.02G173300, Manes.02G185900, Manes.02G187700, Manes.02G190200, Manes.02G193300, Manes.02G194500, Manes.02G205800, Manes.02G206800, Manes.02G208800, Manes.02G217300, Manes.03G002600, Manes.03G004800, Manes.03G010700, Manes.03G014700, Manes.03G019500, Manes.03G026000, Manes.03G026700, Manes.03G042500, Manes.03G043300, Manes.03G043800,
Manes.03G044300, Manes.03G046900, Manes.03G049400, Manes.03G049500, Manes.03G050000, Manes.03G057600, Manes.03G057700, Manes.03G069600, Manes.03G073700, Manes.03G073800, Manes.03G080900, Manes.03G082300, Manes.03G082800, Manes.03G084200, Manes.03G090000, Manes.03G108500, Manes.03G113500, Manes.03G114300, Manes.03G116600, Manes.03G116900, Manes.03G117900, Manes.03G120000, Manes.03G126700, Manes.03G129300, Manes.03G133100,
Manes.03G138400, Manes.03G138900, Manes.03G142500, Manes.03G144800, Manes.03G145500, Manes.03G149800, Manes.03G150200, Manes.03G154700, Manes.03G156400, Manes.03G167000, Manes.03G172000, Manes.03G172200, Manes.03G175000, Manes.03G177400, Manes.03G178900, Manes.03G179200, Manes.03G180000, Manes.03G181400, Manes.03G186200, Manes.03G191000, Manes.03G208200, Manes.03G208500, Manes.03G209500, Manes.03G212700, Manes.04G008700,
Manes.04G009800, Manes.04G013500, Manes.04G016100, Manes.04G028500, Manes.04G038700, Manes.04G042700, Manes.04G047100, Manes.04G052900, Manes.04G059800, Manes.04G060800, Manes.04G062200, Manes.04G064200, Manes.04G069100, Manes.04G070800, Manes.04G072200, Manes.04G075400, Manes.04G086700, Manes.04G093000, Manes.04G096100, Manes.04G097200, Manes.04G100000, Manes.04G102800, Manes.04G102900, Manes.04G103000, Manes.04G103100,
Manes.04G104100, Manes.04G107800, Manes.04G110600, Manes.04G113000, Manes.04G119600, Manes.04G123100, Manes.04G124900, Manes.04G126300, Manes.04G126400, Manes.04G126500, Manes.04G126600, Manes.04G127800, Manes.04G128200, Manes.04G128400, Manes.04G131400, Manes.04G145300, Manes.04G150400, Manes.04G157300, Manes.04G163300, Manes.05G000800, Manes.05G004200, Manes.05G004900, Manes.05G007500, Manes.05G009000, Manes.05G010400,
Manes.05G011300, Manes.05G015400, Manes.05G017500, Manes.05G019200, Manes.05G019400, Manes.05G021500, Manes.05G022300, Manes.05G024300, Manes.05G028300, Manes.05G030200, Manes.05G045000, Manes.05G046300, Manes.05G049400, Manes.05G049500, Manes.05G054000, Manes.05G055400, Manes.05G065500, Manes.05G070400, Manes.05G071400, Manes.05G073800, Manes.05G074300, Manes.05G077100, Manes.05G080500, Manes.05G082400, Manes.05G088000,
Manes.05G094900, Manes.05G098200, Manes.05G100700, Manes.05G101000, Manes.05G112300, Manes.05G113500, Manes.05G117000, Manes.05G120000, Manes.05G120200, Manes.05G122100, Manes.05G125800, Manes.05G125900, Manes.05G128800, Manes.05G130000, Manes.05G130100, Manes.05G130400, Manes.05G134700, Manes.05G135200, Manes.05G137000, Manes.05G137100, Manes.05G139800, Manes.05G140700, Manes.05G142000, Manes.05G142400, Manes.05G143400,
Manes.05G145000, Manes.05G153600, Manes.05G155300, Manes.05G159100, Manes.05G160400, Manes.05G160900, Manes.05G170300, Manes.05G182000, Manes.05G186300, Manes.05G186600, Manes.05G194100, Manes.05G197800, Manes.05G207300, Manes.05G208500, Manes.06G004900, Manes.06G009500, Manes.06G010000, Manes.06G014700, Manes.06G015200, Manes.06G017300, Manes.06G022300, Manes.06G026300, Manes.06G026500, Manes.06G027400, Manes.06G035400,
Manes.06G042000, Manes.06G042100, Manes.06G042200, Manes.06G042700, Manes.06G043700, Manes.06G044600, Manes.06G045500, Manes.06G046700, Manes.06G052800, Manes.06G055400, Manes.06G059200, Manes.06G061500, Manes.06G062400, Manes.06G069900, Manes.06G072500, Manes.06G073000, Manes.06G074200, Manes.06G074700, Manes.06G075200, Manes.06G078300, Manes.06G079300, Manes.06G082500, Manes.06G083200, Manes.06G088800, Manes.06G091300,
Manes.06G091700, Manes.06G095200, Manes.06G095800, Manes.06G097500, Manes.06G098200, Manes.06G102100, Manes.06G102900, Manes.06G104200, Manes.06G123700, Manes.06G130400, Manes.06G131400, Manes.06G164600, Manes.06G168000, Manes.06G173200, Manes.06G173400, Manes.06G173600, Manes.06G173800, Manes.06G174100, Manes.07G003800, Manes.07G005300, Manes.07G005900, Manes.07G010600, Manes.07G017700, Manes.07G018000, Manes.07G025600,
Manes.07G036200, Manes.07G039600, Manes.07G040600, Manes.07G043600, Manes.07G047900, Manes.07G053100, Manes.07G054300, Manes.07G057900, Manes.07G061700, Manes.07G066000, Manes.07G066100, Manes.07G068100, Manes.07G069100, Manes.07G072600, Manes.07G074600, Manes.07G076700, Manes.07G078900, Manes.07G079000, Manes.07G079500, Manes.07G079600, Manes.07G079700, Manes.07G079800, Manes.07G079900, Manes.07G080100, Manes.07G080200,
Manes.07G082600, Manes.07G084400, Manes.07G092100, Manes.07G092700, Manes.07G092800, Manes.07G092900, Manes.07G093500, Manes.07G108600, Manes.07G118500, Manes.07G132700, Manes.08G001500, Manes.08G012000, Manes.08G013100, Manes.08G014200, Manes.08G014500, Manes.08G015400, Manes.08G016000, Manes.08G019400, Manes.08G020700, Manes.08G021200, Manes.08G023900, Manes.08G028300, Manes.08G031100, Manes.08G034400, Manes.08G035500,
Manes.08G036900, Manes.08G043500, Manes.08G049900, Manes.08G056300, Manes.08G057000, Manes.08G066300, Manes.08G072300, Manes.08G073500, Manes.08G075000, Manes.08G076600, Manes.08G082100, Manes.08G084500, Manes.08G091000, Manes.08G096400, Manes.08G101500, Manes.08G103700, Manes.08G110700, Manes.08G114600, Manes.08G116600, Manes.08G118900, Manes.08G120300, Manes.08G121800, Manes.08G122000, Manes.08G122400, Manes.08G135500,
Manes.08G135900, Manes.08G138200, Manes.08G146100, Manes.08G148400, Manes.08G153700, Manes.08G155200, Manes.08G159900, Manes.08G163400, Manes.08G166300, Manes.08G170600, Manes.09G002800, Manes.09G004600, Manes.09G019500, Manes.09G026200, Manes.09G031000, Manes.09G036400, Manes.09G037600, Manes.09G039200, Manes.09G041200, Manes.09G042600, Manes.09G049300, Manes.09G049500, Manes.09G057000, Manes.09G062600, Manes.09G064600,
Manes.09G067500, Manes.09G074900, Manes.09G081500, Manes.09G090500, Manes.09G091000, Manes.09G093100, Manes.09G094300, Manes.09G094700, Manes.09G098400, Manes.09G105000, Manes.09G112000, Manes.09G114800, Manes.09G129300, Manes.09G135200, Manes.09G136400, Manes.09G141300, Manes.09G147900, Manes.09G149800, Manes.09G153600, Manes.09G157500, Manes.09G160900, Manes.09G162800, Manes.09G165900, Manes.09G166000, Manes.09G173400,
Manes.09G174400, Manes.09G185800, Manes.09G188100, Manes.10G003600, Manes.10G007200, Manes.10G008200, Manes.10G015500, Manes.10G017900, Manes.10G031800, Manes.10G035100, Manes.10G035300, Manes.10G040500, Manes.10G046100, Manes.10G051600, Manes.10G056100, Manes.10G057200, Manes.10G062500, Manes.10G074400, Manes.10G075300, Manes.10G078300, Manes.10G079300, Manes.10G080000, Manes.10G080300, Manes.10G081200, Manes.10G081800,
Manes.10G082200, Manes.10G082300, Manes.10G090000, Manes.10G093900, Manes.10G102000, Manes.10G107100, Manes.10G107300, Manes.10G108700, Manes.10G109400, Manes.10G114100, Manes.10G114600, Manes.10G120100, Manes.10G121100, Manes.10G121700, Manes.10G124400, Manes.10G126200, Manes.10G130000, Manes.10G130100, Manes.10G133900, Manes.10G135200, Manes.10G138000, Manes.10G143600, Manes.10G144200, Manes.10G144300, Manes.10G146400,
Manes.10G152900, Manes.11G000700, Manes.11G002000, Manes.11G004400, Manes.11G004900, Manes.11G005100, Manes.11G005800, Manes.11G007700, Manes.11G010800, Manes.11G012500, Manes.11G012600, Manes.11G017600, Manes.11G022000, Manes.11G023400, Manes.11G023500, Manes.11G039000, Manes.11G039900, Manes.11G049600, Manes.11G052700, Manes.11G053500, Manes.11G059300, Manes.11G060000, Manes.11G060200, Manes.11G061200, Manes.11G067700,
Manes.11G069400, Manes.11G074100, Manes.11G075100, Manes.11G087200, Manes.11G090700, Manes.11G099200, Manes.11G112700, Manes.11G118000, Manes.11G121300, Manes.11G123200, Manes.11G125000, Manes.11G126500, Manes.11G132400, Manes.11G137900, Manes.11G138900, Manes.11G145700, Manes.11G151900, Manes.11G153400, Manes.11G155300, Manes.11G163400, Manes.11G163700, Manes.12G001300, Manes.12G001700, Manes.12G003800, Manes.12G009300,
Manes.12G014700, Manes.12G016800, Manes.12G017000, Manes.12G017600, Manes.12G020400, Manes.12G020600, Manes.12G022100, Manes.12G023900, Manes.12G028300, Manes.12G043500, Manes.12G043900, Manes.12G044000, Manes.12G044600, Manes.12G049000, Manes.12G049200, Manes.12G050000, Manes.12G050300, Manes.12G052200, Manes.12G052300, Manes.12G053600, Manes.12G053900, Manes.12G059900, Manes.12G061400, Manes.12G064200, Manes.12G064700,
Manes.12G066700, Manes.12G066800, Manes.12G084000, Manes.12G088800, Manes.12G091300, Manes.12G093800, Manes.12G099300, Manes.12G100000, Manes.12G104700, Manes.12G105400, Manes.12G115000, Manes.12G115500, Manes.12G118000, Manes.12G121100, Manes.12G123000, Manes.12G125200, Manes.12G132000, Manes.12G132900, Manes.12G133300, Manes.12G138900, Manes.12G139900, Manes.12G144400, Manes.12G149400, Manes.12G152900, Manes.12G153600,
Manes.12G156700, Manes.12G159200, Manes.13G001100, Manes.13G003400, Manes.13G005400, Manes.13G010200, Manes.13G010400, Manes.13G011900, Manes.13G018500, Manes.13G018600, Manes.13G019300, Manes.13G019900, Manes.13G023200, Manes.13G023400, Manes.13G027700, Manes.13G037300, Manes.13G043500, Manes.13G044800, Manes.13G053200, Manes.13G054900, Manes.13G056700, Manes.13G061300, Manes.13G068900, Manes.13G069200, Manes.13G070500,
Manes.13G077600, Manes.13G082700, Manes.13G085900, Manes.13G095200, Manes.13G095600, Manes.13G100700, Manes.13G104500, Manes.13G105800, Manes.13G106200, Manes.13G112100, Manes.13G113200, Manes.13G116500, Manes.13G116800, Manes.13G122100, Manes.13G125200, Manes.13G126100, Manes.13G152200, Manes.13G152300, Manes.13G152400, Manes.14G005500, Manes.14G007000, Manes.14G008000, Manes.14G012000, Manes.14G017000, Manes.14G022700,
Manes.14G024200, Manes.14G028900, Manes.14G029400, Manes.14G031800, Manes.14G033400, Manes.14G037500, Manes.14G037600, Manes.14G037700, Manes.14G038000, Manes.14G038600, Manes.14G040700, Manes.14G041400, Manes.14G045400, Manes.14G046200, Manes.14G050600, Manes.14G054100, Manes.14G054600, Manes.14G056100, Manes.14G061400, Manes.14G063000, Manes.14G065600, Manes.14G066600, Manes.14G069300, Manes.14G071200, Manes.14G071900,
Manes.14G077900, Manes.14G078400, Manes.14G078600, Manes.14G084300, Manes.14G084900, Manes.14G086200, Manes.14G088300, Manes.14G089400, Manes.14G093600, Manes.14G094000, Manes.14G099200, Manes.14G100700, Manes.14G101400, Manes.14G102500, Manes.14G105600, Manes.14G105800, Manes.14G116100, Manes.14G118600, Manes.14G119100, Manes.14G127100, Manes.14G128900, Manes.14G131200, Manes.14G145200, Manes.14G146000, Manes.14G154200,
Manes.14G154700, Manes.14G155600, Manes.14G156500, Manes.14G158200, Manes.14G161900, Manes.14G165300, Manes.15G002500, Manes.15G003200, Manes.15G005500, Manes.15G007700, Manes.15G008200, Manes.15G009500, Manes.15G011000, Manes.15G013300, Manes.15G016000, Manes.15G016100, Manes.15G016800, Manes.15G020800, Manes.15G023200, Manes.15G023500, Manes.15G023800, Manes.15G029800, Manes.15G030200, Manes.15G032000, Manes.15G035400,
Manes.15G039100, Manes.15G039900, Manes.15G041500, Manes.15G043100, Manes.15G052000, Manes.15G052500, Manes.15G055400, Manes.15G062600, Manes.15G065600, Manes.15G070100, Manes.15G071300, Manes.15G073100, Manes.15G073200, Manes.15G074100, Manes.15G075600, Manes.15G075800, Manes.15G078900, Manes.15G079800, Manes.15G080100, Manes.15G086800, Manes.15G091300, Manes.15G094100, Manes.15G094200, Manes.15G094300, Manes.15G099700,
Manes.15G101700, Manes.15G107200, Manes.15G112700, Manes.15G112800, Manes.15G118200, Manes.15G122500, Manes.15G125500, Manes.15G129800, Manes.15G130800, Manes.15G133000, Manes.15G140400, Manes.15G140900, Manes.15G147500, Manes.15G155300, Manes.15G155600, Manes.15G155800, Manes.15G156000, Manes.15G158400, Manes.15G164500, Manes.15G164700, Manes.15G168000, Manes.15G171700, Manes.15G176900, Manes.15G177200, Manes.15G177500,
Manes.15G181300, Manes.15G185400, Manes.15G185600, Manes.15G193000, Manes.16G003400, Manes.16G004000, Manes.16G005800, Manes.16G010100, Manes.16G012100, Manes.16G014000, Manes.16G021200, Manes.16G026000, Manes.16G030000, Manes.16G031000, Manes.16G031600, Manes.16G034600, Manes.16G037700, Manes.16G040100, Manes.16G043300, Manes.16G046100, Manes.16G052300, Manes.16G058400, Manes.16G058500, Manes.16G067000, Manes.16G068300,
Manes.16G080600, Manes.16G081400, Manes.16G084900, Manes.16G087100, Manes.16G089000, Manes.16G089400, Manes.16G091100, Manes.16G098200, Manes.16G099600, Manes.16G104700, Manes.16G106100, Manes.16G106300, Manes.16G107100, Manes.16G116300, Manes.16G116500, Manes.16G117400, Manes.16G126600, Manes.16G126900, Manes.16G129600, Manes.16G129700, Manes.16G130100, Manes.16G131200, Manes.16G134300, Manes.16G134500, Manes.17G004900,
Manes.17G011700, Manes.17G028500, Manes.17G035300, Manes.17G037300, Manes.17G041600, Manes.17G052500, Manes.17G053300, Manes.17G053500, Manes.17G054200, Manes.17G056900, Manes.17G057700, Manes.17G057900, Manes.17G058800, Manes.17G060300, Manes.17G066700, Manes.17G069900, Manes.17G070000, Manes.17G070600, Manes.17G072300, Manes.17G075700, Manes.17G081800, Manes.17G086800, Manes.17G100500, Manes.17G101400, Manes.17G108100,
Manes.17G108200, Manes.17G120700, Manes.17G123500, Manes.17G124000, Manes.18G015500, Manes.18G017300, Manes.18G018500, Manes.18G018900, Manes.18G021200, Manes.18G022300, Manes.18G031200, Manes.18G033300, Manes.18G036000, Manes.18G036100, Manes.18G038400, Manes.18G039100, Manes.18G046400, Manes.18G049600, Manes.18G051200, Manes.18G059700, Manes.18G072300, Manes.18G074400, Manes.18G086800, Manes.18G087000, Manes.18G089400,
Manes.18G092100, Manes.18G103300, Manes.18G104000, Manes.18G115700, Manes.18G116100, Manes.18G116300, Manes.18G117800, Manes.18G118100, Manes.18G121900, Manes.18G123100, Manes.18G123200, Manes.18G127100, Manes.18G127600, Manes.18G137500, Manes.18G138100, Manes.18G139300, Manes.18G143600, Manes.S007400, Manes.S008400, Manes.S008500, Manes.S013800, Manes.S013900, Manes.S014000, Manes.S014900, Manes.S020400,
Manes.S024200, Manes.S024400, Manes.S025800, Manes.S031500, Manes.S033200, Manes.S035800, Manes.S037900, Manes.S040300, Manes.S042100, Manes.S045100, Manes.S060800, Manes.S061700, Manes.S065200, Manes.S066400, Manes.S074000, Manes.S075500, Manes.S076100, Manes.S076200, Manes.S077200, Manes.S077600, Manes.S078300, Manes.S086000, Manes.S087800, Manes.S090200, Manes.S094600,
Manes.S096600, Manes.S097900, Manes.S100100, Manes.S101500, Manes.S110100, Manes.S110200, Manes.S110600
